A KEGG organism pathway
Organism: Nitrospira defluvii (Prokaryotes > Bacteria > Nitrospirota > Nitrospira)
Genes are placed on KEGG's reference pathway by orthology. The organism may not use every step.

Reaction sequence 1 (genes listed for only part of it)
1. D-Galactose <=> alpha-D-Galactose (R10619, EC 5.1.3.3). Catalysed by aldose 1-epimerase: NIDE3181.
2. alpha-D-Galactose => alpha-D-Galactose 1-phosphate. Reaction R01092. No gene is listed for this step.
3. alpha-D-Galactose 1-phosphate + UDP-glucose <=> UDP-alpha-D-galactose + D-Glucose 1-phosphate. UDP-glucose + alpha-D-Galactose 1-phosphate <=> D-Glucose 1-phosphate + UDP-alpha-D-galactose (R00955, EC 2.7.7.12). Catalysed by UDPglucose--hexose-1-phosphate uridylyltransferase: galT (NIDE3393).
4. UDP-alpha-D-galactose <=> UDP-glucose. UDP-glucose <=> UDP-alpha-D-galactose (R00291, EC 5.1.3.2). Catalysed by UDP-glucose 4-epimerase: NIDE2997, galE (NIDE3176), NIDE3718.

Further reactions
* D-Tagatose 6-phosphate <=> D-Tagatose 1,6-bisphosphate. D-Tagatose 6-phosphate + ATP <=> D-Tagatose 1,6-bisphosphate + ADP (R03236, EC 2.7.1.11). Catalysed by 6-phosphofructokinase 1: NIDE4287; ATP-dependent phosphofructokinase / diphosphate-dependent phosphofructokinase: pfkA (NIDE3182).
* D-Tagatose 6-phosphate <=> D-Tagatose 1,6-bisphosphate. CTP + D-Tagatose 6-phosphate <=> CDP + D-Tagatose 1,6-bisphosphate (R03237, EC 2.7.1.11). Catalysed by 6-phosphofructokinase 1: NIDE4287.
* D-Tagatose 6-phosphate <=> D-Tagatose 1,6-bisphosphate. UTP + D-Tagatose 6-phosphate <=> UDP + D-Tagatose 1,6-bisphosphate (R03238, EC 2.7.1.11). Catalysed by 6-phosphofructokinase 1: NIDE4287.
* D-Tagatose 6-phosphate <=> D-Tagatose 1,6-bisphosphate. ITP + D-Tagatose 6-phosphate <=> IDP + D-Tagatose 1,6-bisphosphate (R03239, EC 2.7.1.11). Catalysed by 6-phosphofructokinase 1: NIDE4287.
* alpha-D-Glucose <=> alpha-D-Glucose 6-phosphate. ATP + alpha-D-Glucose <=> ADP + alpha-D-Glucose 6-phosphate (R01786, EC 2.7.1.2). Catalysed by glucokinase: glk (NIDE0354).
* D-Glucose 1-phosphate <=> UDP-glucose. UTP + D-Glucose 1-phosphate <=> Diphosphate + UDP-glucose (R00289, EC 2.7.7.9). Catalysed by UTP--glucose-1-phosphate uridylyltransferase: galU (NIDE3045).
* D-Glucose 1-phosphate <=> alpha-D-Glucose 6-phosphate (R00959, EC 5.4.2.2). Catalysed by phosphoglucomutase: pgm (NIDE2083); phosphomannomutase / phosphoglucomutase: manB_pgm (NIDE2983).

Other genes on the map
* NIDE2883: putative dTDP-glucose 4,6-dehydratase

The pathway described above: Galactose metabolism - Nitrospira defluvii
KEGG pathway nde00052
Class: Metabolism > Carbohydrate metabolism
